Methane metabolism in Bacillus subtilis subsp subtilis 516 BAMY 102 633920 16710904
Subsystem of AGORA2 Bacillus subtilis subsp subtilis 516 BAMY 102 633920 16710904, a genome-scale metabolic model of Bacillus subtilis subsp subtilis 516 BAMY 102 633920 16710904, version 2.01. It holds 4 reactions and 4 genes.

1. D-arabino-3-Hexulose 6-phosphate formaldehyde-lyase, EC 4.1.2.43
   formaldehyde + D-ribulose 5-phosphate(2-) <=> D-arabino-6-Phospho-hex-3-ulose  (cytosol)
   Genes: ADB62_RS03895
   MetaNetX MNXR5933

2. 6-phospho-3-hexuloisomerase, EC 5.3.1.27
   D-arabino-6-Phospho-hex-3-ulose <=> D-Fructose 6-phosphate  (cytosol)
   Genes: ADB62_RS03900
   MetaNetX MNXR85335

3. (2R)-O-phospho-3-sulfolactate sulfo-lyase, EC 4.4.1.19
   (2R)-O-phospho-3-sulfolactic acid <=> proton + Phosphoenolpyruvate + Sulfite  (cytosol)
   Genes: ADB62_RS10120
   MetaNetX MNXR71232

4. S-(hydroxymethyl)glutathione:NADP+ oxidoreductase, EC 1.1.1.284
   S-(hydroxymethyl)glutathione(1-) + Nicotinamide adenine dinucleotide phosphate <=> S-formylglutathionate(1-) + proton + Nicotinamide adenine dinucleotide phosphate - reduced  (cytosol)
   Genes: ADB62_RS11720
   MetaNetX MNXR8605